S-adenosyl-L-methionine biosynthesis in Rothia aeria

Class: Amino-acid biosynthesis. Proteins placed by automatic annotation (unreviewed entries).

Sub-pathway: S-adenosyl-L-methionine from L-methionine
Step 1 of 1: methionine adenosyltransferase (EC 2.5.1.6). Genes: metK (RA11412_1870, A0A2Z5R402)
  L-methionine + ATP + H2O = S-adenosyl-L-methionine + phosphate + diphosphate [RHEA:21080]
